AMP biosynthesis via de novo pathway in Pseudonocardia thermophila

Class: Purine metabolism. Proteins placed by automatic annotation (unreviewed entries).

Sub-pathway: AMP from IMP
Step 1 of 2: adenylosuccinate synthase (EC 6.3.4.4). Genes: purA (SAMN05443637_112173, A0A1M6VKJ6)
  IMP + L-aspartate + GTP = N(6)-(1,2-dicarboxyethyl)-AMP + GDP + phosphate + 2 H(+) [RHEA:15753]
Step 2 of 2: adenylosuccinate lyase (EC 4.3.2.2). Genes: SAMN05443637_10672 (A0A1M6SCN3)
  N(6)-(1,2-dicarboxyethyl)-AMP = fumarate + AMP [RHEA:16853]
  (2S)-2-[5-amino-1-(5-phospho-beta-D-ribosyl)imidazole-4-carboxamido]succinate = 5-amino-1-(5-phospho-beta-D-ribosyl)imidazole-4-carboxamide + fumarate [RHEA:23920]
